A KEGG organism pathway
Organism: Aptenodytes forsteri (emperor penguin) (Eukaryotes > Animals > Birds > other Neoaves)
The steps and any description are KEGG's general ones. This genome's genes are matched to them by orthology.
Only part of this genome's gene assignments is listed here.

## Genes
EIF2S1 (103902474): translation initiation factor 2 subunit 1 [K03237]
EIF2S2 (103902891): translation initiation factor 2 subunit 2 [K03238]
EIF2B1 (103902873): translation initiation factor eIF-2B subunit alpha [K03239]
EIF2B5 (103901499): translation initiation factor eIF-2B subunit epsilon [K03240]
EIF2B3 (103905583): translation initiation factor eIF-2B subunit gamma [K03241]
EIF2S3 (103896993): translation initiation factor 2 subunit 3 [K03242]
EIF2B4 (103901428): translation initiation factor eIF-2B subunit delta [K03680]
EIF2B2 (103900262): translation initiation factor eIF-2B subunit beta [K03754]
HSPA9 (103893901): stress-70 protein, mitochondrial [K04043]
HSPD1 (103903478): 60 kDa heat shock protein, mitochondrial [K04077; EC 5.6.1.7]
HSP90AA1 (103900214): heat shock protein HSP 90-alpha [K04079]
HSP90AB1 (103902670): heat shock protein HSP 90-beta [K04079]
ATF4 (103907762): cyclic AMP-dependent transcription factor ATF-4 [K04374]
DDIT3 (103901313): DNA damage-inducible transcript 3 [K04452]
103893823: tumor necrosis factor receptor superfamily member 10B [K04722]
PPP1CB (103902648): LOW QUALITY PROTEIN: serine/threonine-protein phosphatase PP1-beta catalytic subunit [K06269; EC 3.1.3.16]
PPP1CC (103902776): serine/threonine-protein phosphatase PP1-gamma catalytic subunit [K06269; EC 3.1.3.16]
MTOR (103907452): serine/threonine-protein kinase mTOR isoform X2 [K07203; EC 2.7.11.1]
RPTOR (103896894): regulatory-associated protein of mTOR isoform X1 [K07204]
CHAC1 (103897552): glutathione-specific gamma-glutamylcyclotransferase [K07232; EC 4.3.2.7]
CHAC2 (103906548): glutathione-specific gamma-glutamylcyclotransferase [K07232; EC 4.3.2.7]
MLST8 (103905047): target of rapamycin complex subunit LST8 [K08266]
DDIT4 (103908251): DNA-damage-inducible transcript 4 [K08270]
GABARAPL1 (103906583): gamma-aminobutyric acid receptor-associated protein-like 1 [K08341]
GABARAPL2 (103907279): gamma-aminobutyric acid receptor-associated protein-like 2 [K08341]
LONP1 (103903102): ATP-dependent Lon protease [K08675; EC 3.4.21.53]
EIF2AK3 (103907269): eukaryotic translation initiation factor 2-alpha kinase 3 [K08860; EC 2.7.11.1]
HSPA5 (103900046): 78 kDa glucose-regulated protein [K09490; EC 5.6.1.10]
PMAIP1 (103903921): phorbol-12-myristate-13-acetate-induced protein 1 [K10131]
TELO2 (103897950): telomere length regulation protein TEL2 homolog [K11137]
EIF2AK1 (103904972): eukaryotic translation initiation factor 2-alpha kinase 1 [K16194; EC 2.7.11.1]
EIF2AK2 (103902697): eukaryotic translation initiation factor 2-alpha kinase 2 [K16195; EC 2.7.11.1]
EIF2AK4 (103902604): eukaryotic translation initiation factor 2-alpha kinase 4 [K16196; EC 2.7.11.1]
PPP1R15B (103893696): protein phosphatase 1 regulatory subunit 15B [K17558]
GRB10 (103901927): growth factor receptor-bound protein 10 isoform X1 [K20064]
103894495: DEP domain-containing mTOR-interacting protein [K20402]
DEPTOR (103897229): DEP domain-containing mTOR-interacting protein [K20402]
TTI1 (103899145): TELO2-interacting protein 1 homolog [K20403]
CHCHD2 (103905572): coiled-coil-helix-coiled-coil-helix domain-containing protein 2 [K22758]
OMA1 (103905659): metalloendopeptidase OMA1, mitochondrial [K23010; EC 3.4.24.-]

Name of this pathway: Integrated stress response (ISR) signaling pathway - Aptenodytes forsteri (emperor penguin)
KEGG pathway afor04156
Class: Cellular Processes > Cell growth and death
